A KEGG organism pathway
Organism: Daktulosphaira vitifoliae (grape phylloxera) (Eukaryotes > Animals > Insects > other Insecta)
The steps and any description are KEGG's general ones. This genome's genes are matched to them by orthology.

## Reactions
- Ammonia => L-Glutamine. ATP + L-Glutamate + Ammonia <=> ADP + Orthophosphate + L-Glutamine (R00253, EC 6.3.1.2). Catalysed by glutamine synthetase: 126903988.
- L-Glutamate <=> Ammonia. L-Glutamate + NAD+ + H2O <=> 2-Oxoglutarate + Ammonia + NADH + H+ (R00243, EC 1.4.1.3). Catalysed by glutamate dehydrogenase (NAD(P)+): Gdh (126900324).
- L-Glutamate <=> Ammonia. L-Glutamate + NADP+ + H2O <=> 2-Oxoglutarate + Ammonia + NADPH + H+ (R00248, EC 1.4.1.3). Catalysed by glutamate dehydrogenase (NAD(P)+): Gdh.
- L-Glutamine => L-Glutamate. 2 L-Glutamate + NAD+ <=> L-Glutamine + 2-Oxoglutarate + NADH + H+ (R00093, EC 1.4.1.14). Catalysed by glutamate synthase (NADH): 126906074.
- CO2 => HCO3-. HCO3- + H+ <=> CO2 + H2O (R10092, EC 4.2.1.1). Catalysed by carbonic anhydrase: 126896937, 126897616, 126897617, 126898008, 126899701, 126904560, 126905791; carbonic anhydrase: CAHbeta (126903610).

This pathway is Nitrogen metabolism - Daktulosphaira vitifoliae (grape phylloxera).
KEGG pathway dvt00910
Class: Metabolism > Energy metabolism

The biological process of the nitrogen cycle is a complex interplay among different microorganisms catalyzing different reactions, where nitrogen is found in various oxidation states ranging from +5 in nitrate to -3 in ammonia. The core nitrogen cycle involves four reduction pathways and two oxidation pathways. Nitrogen fixation is the process of reducing atmospheric molecular nitrogen to ammonia, a biologically useful reduced form incorporated into amino acids and other vital compounds. The ability of fixing atmospheric nitrogen by the nitrogenase enzyme complex is present in restricted prokaryotes (diazotrophs). The other reduction pathways are assimilatory nitrate reduction and dissimilatory nitrate reduction both for conversion to ammonia, and denitrification. Denitrification is a respiration in which nitrate or nitrite is reduced as a terminal electron acceptor under low oxygen or anoxic conditions, producing gaseous nitrogen compounds (N2, NO and N2O) to the atmosphere. The two oxidation pathways are nitrification and anaerobic ammonium oxidation (anammox). Nitrification is the oxidation of ammonia (NH3) with oxygen into nitrite followed by the oxidation of nitrite into nitrate. The first step is performed by ammonia-oxidizing microorganisms (e.g., Nitrosomonas and Nitrosococcus) and the second step by nitrite-oxidizing microorganisms (e.g., Nitrobacter). Anammox is a biochemical process of oxidizing ammonium (NH4+) into dinitrogen gas (N2) using nitrite as an electron acceptor. It occurs in the anammoxosome, a membrane bound compartment inside the cytoplasm, of anammox bacteria (e.g., Planctomycetes).
